A KEGG organism pathway
Organism: Oleiphilus messinensis (Prokaryotes > Bacteria > other Gammaproteobacteria > Oleiphilus)
Genes are placed on KEGG's reference pathway by orthology. The organism may not use every step.

Reaction sequence 1:
1. Phosphatidate => CDP-diacylglycerol. CTP + Phosphatidate <=> Diphosphate + CDP-diacylglycerol (R01799, EC 2.7.7.41). Catalysed by phosphatidate cytidylyltransferase: OLMES_1975.
2. CDP-diacylglycerol => Phosphatidylserine. CDP-diacylglycerol + L-Serine <=> CMP + Phosphatidylserine (R01800, EC 2.7.8.8). Catalysed by CDP-diacylglycerol---serine O-phosphatidyltransferase: OLMES_0846.
3. Phosphatidylserine => Phosphatidylethanolamine. Phosphatidylserine <=> Phosphatidylethanolamine + CO2 (R02055, EC 4.1.1.65). Catalysed by phosphatidylserine decarboxylase: OLMES_1817.

Further reactions:
- Phosphatidylcholine => 1-Acyl-sn-glycero-3-phosphocholine. Phosphatidylcholine + H2O <=> 1-Acyl-sn-glycero-3-phosphocholine + Fatty acid (R01315, EC 3.1.1.4). Catalysed by phospholipase A1/A2: OLMES_3812; TAG lipase / steryl ester hydrolase / phospholipase A2 / LPA acyltransferase: OLMES_3325, OLMES_3852.
- Phosphatidylcholine => 2-Acyl-sn-glycero-3-phosphocholine. Phosphatidylcholine + H2O <=> 2-Acyl-sn-glycero-3-phosphocholine + Fatty acid (R01316, EC 3.1.1.32). Catalysed by phospholipase A1/A2: OLMES_3812.
- sn-Glycero-3-phosphocholine => sn-Glycerol 3-phosphate + Choline. sn-Glycero-3-phosphocholine + H2O <=> Choline + sn-Glycerol 3-phosphate (R01030, EC 3.1.4.46). Catalysed by glycerophosphoryl diester phosphodiesterase: OLMES_2615, OLMES_3405, OLMES_5151.
- sn-Glycerol 3-phosphate <=> Glycerone phosphate. sn-Glycerol 3-phosphate + NAD+ <=> Glycerone phosphate + NADH + H+ (R00842, EC 1.1.1.94). Catalysed by glycerol-3-phosphate dehydrogenase (NAD(P)+): OLMES_2892.
- 1-Acyl-sn-glycerol 3-phosphate => Phosphatidate. Phosphatidate + CoA <=> 1-Acyl-sn-glycerol 3-phosphate + Acyl-CoA (R02241, EC 2.3.1.51). Catalysed by 1-acyl-sn-glycerol-3-phosphate acyltransferase: OLMES_0026, OLMES_2596, OLMES_5429; TAG lipase / steryl ester hydrolase / phospholipase A2 / LPA acyltransferase: OLMES_3325, OLMES_3852.
- sn-Glycerol 3-phosphate <=> Glycerone phosphate. sn-Glycerol 3-phosphate + NADP+ <=> Glycerone phosphate + NADPH + H+ (R00844, EC 1.1.1.94). Catalysed by glycerol-3-phosphate dehydrogenase (NAD(P)+): OLMES_2892.
- sn-Glycerol 3-phosphate <=> Glycerone phosphate. sn-Glycerol 3-phosphate + FAD <=> Glycerone phosphate + FADH2 (R00848, EC 1.1.5.3). Catalysed by glycerol-3-phosphate dehydrogenase: OLMES_1207, OLMES_3735.
- sn-Glycerol 3-phosphate => 1-Acyl-sn-glycerol 3-phosphate. sn-Glycerol 3-phosphate + Acyl-CoA <=> 1-Acyl-sn-glycerol 3-phosphate + CoA (R00851, EC 2.3.1.15). Catalysed by glycerol-3-phosphate O-acyltransferase: OLMES_4415.
- sn-Glycerol 3-phosphate => 1-Acyl-sn-glycerol 3-phosphate. Acyl phosphate + sn-Glycerol 3-phosphate <=> 1-Acyl-sn-glycerol 3-phosphate + Orthophosphate (R12241, EC 2.3.1.275). Catalysed by acyl phosphate:glycerol-3-phosphate acyltransferase: OLMES_4608.
- Phosphatidylserine => 2-Acyl-sn-glycero-3-phosphoserine. Phosphatidylserine + H2O <=> 2-Acyl-sn-glycero-3-phosphoserine + Fatty acid (R04034, EC 3.1.1.32). Catalysed by phospholipase A1/A2: OLMES_3812.
- Ethanolamine <=> Acetaldehyde. Ethanolamine <=> Acetaldehyde + Ammonia (R00749, EC 4.3.1.7). Catalysed by ethanolamine ammonia-lyase large subunit: OLMES_4493; ethanolamine ammonia-lyase small subunit: OLMES_4492.
- Phosphatidylethanolamine => 1-Acyl-sn-glycero-3-phosphoethanolamine. Phosphatidylethanolamine + H2O <=> 1-Acyl-sn-glycero-3-phosphoethanolamine + Fatty acid (R02053, EC 3.1.1.4). Catalysed by phospholipase A1/A2: OLMES_3812; TAG lipase / steryl ester hydrolase / phospholipase A2 / LPA acyltransferase: OLMES_3325, OLMES_3852.
- sn-Glycero-3-phosphoethanolamine => Ethanolamine + sn-Glycerol 3-phosphate. sn-Glycero-3-phosphoethanolamine + H2O <=> Ethanolamine + sn-Glycerol 3-phosphate (R01470, EC 3.1.4.46). Catalysed by glycerophosphoryl diester phosphodiesterase: OLMES_2615, OLMES_3405, OLMES_5151.
- Phosphatidylethanolamine => 2-Acyl-sn-glycero-3-phosphoethanolamine. Phosphatidylethanolamine + H2O <=> 2-Acyl-sn-glycero-3-phosphoethanolamine + Fatty acid (R02054, EC 3.1.1.32). Catalysed by phospholipase A1/A2: OLMES_3812.
- CDP-diacylglycerol => Phosphatidylglycerophosphate. CDP-diacylglycerol + sn-Glycerol 3-phosphate <=> CMP + Phosphatidylglycerophosphate (R01801, EC 2.7.8.5). Catalysed by CDP-diacylglycerol---glycerol-3-phosphate 3-phosphatidyltransferase: OLMES_2150.
- CDP-diacylglycerol + Phosphatidylglycerol => Cardiolipin. Phosphatidylglycerol + CDP-diacylglycerol <=> Cardiolipin + CMP (R02030, EC 2.7.8.41). Catalysed by cardiolipin synthase (CMP-forming): OLMES_3617.
- Phosphatidylglycerol => Cardiolipin. 2 Phosphatidylglycerol <=> Cardiolipin + Glycerol (R07390, EC 2.7.8.-). Catalysed by cardiolipin synthase A/B: OLMES_0855.

The pathway described above: Glycerophospholipid metabolism - Oleiphilus messinensis
KEGG pathway ome00564
Class: Metabolism > Lipid metabolism

Modules complete in this genome:
- Phosphatidylethanolamine (PE) biosynthesis, PA => PS => PE (M00093)
